Path2Models BMID000000141282: Atrazine degradation
Organism: Neosartorya fischeri (strain ATCC 1020 / DSM 3700 / FGSC A1164 / NRRL 181)
1 reaction and 1 gene.
The model assigns no subsystems; reactions are grouped by the KEGG pathway of their KEGG reaction, so a group may be only a fragment of its pathway. Arrows are two-way because the pipeline did not curate directions.

1. Urea amidohydrolase, EC 3.5.1.5
   2 H(+) + urea + H2O <-> CO(2) + 2 NH4(+)  (intracellular)
   Genes: NFIA_020190
   KEGG R00131